Organism: Rattus norvegicus (translated from human by orthology)
Evidence: text mining, prediction, high-throughput screens or automatic expansion of pathway diagrams; not curated as such by hand

Text-mined or predicted regulation:
1. A6HC66 regulates transcription of [this gene product] [PAZAR, DoRothEA confidence D; PMID 21447827]
2. Transcription factors without a cited paper, each regulates transcription of [this gene product]: A0A0G2JXN7, A0A8I5ZW83, A0A8I6AEB9, A6HID6, A6HL66, A6ILF7, A6JX14, A6K4S7, Arid2, Arnt, Atf3, Brf2, Cebpb, Elf3, Etv4, Foxo1, Gata3, Gata4, Gata6, Grhl2, Hnf1b, Irf1, Jun, Klf6, Mafb, Maff, Mafg, Myod1, Nr2f2, Nr2f6, Onecut1, Otx2, Pdx1, Prox1, Runx2, Setdb1, Snapc4, Sox13, Terf1, Zfp658, Znf750 [ReMap, DoRothEA confidence D]; A0A8I5ZMQ8, Egr1, Spi1, Tfap2c, Zfp263 [PAZAR, DoRothEA confidence D]; A0A8I5ZMT2 [ARACNe-GTEx, JASPAR, ReMap, DoRothEA confidence B]; A6IHU9, Esr1, Gata2, Hnf4a, Mitf [PAZAR, ReMap, DoRothEA confidence B]; A6K7B1 [ENCODE-proximal, ReMap, DoRothEA confidence D]; B0BMU5, Eomes, Pou4f2, Tead4 [JASPAR, ReMap, DoRothEA confidence C]; Ep300 [ENCODE-proximal]; Fos, Foxa1 [ENCODE-proximal, PAZAR, ReMap, DoRothEA confidence B]; Sox10, Twist1 [HOCOMOCO, ReMap, DoRothEA confidence C]

Target: Sorbs2
Identifier: A0A8I6AA99